Acarbose and validamycin biosynthesis - Shewanella vesiculosa
KEGG pathway svm00525
Organism: Shewanella vesiculosa (Prokaryotes > Bacteria > other Gammaproteobacteria > Shewanella)
Derived from the reference map by orthology, which does not show that the pathway is active here.
Only part of this genome's gene assignments is listed here.
Class: Metabolism > Biosynthesis of other secondary metabolites

## Reactions
* D-Glucose 1-phosphate => dTDP-glucose. dTTP + D-Glucose 1-phosphate <=> Diphosphate + dTDP-glucose (R02328, EC 2.7.7.24). Catalysed by glucose-1-phosphate thymidylyltransferase: rfbA (KDH10_000105).
* dTDP-glucose => dTDP-4-oxo-6-deoxy-D-glucose. dTDP-glucose <=> dTDP-4-oxo-6-deoxy-D-glucose + H2O (R06513, EC 4.2.1.46). Catalysed by dTDP-glucose 4,6-dehydratase: rfbB (KDH10_000104).
